XMP biosynthesis via salvage pathway in Weizmannia acidilactici

Class: Purine metabolism. Proteins placed by automatic annotation (unreviewed entries).

Sub-pathway: XMP from xanthine
Step 1 of 1: xanthine phosphoribosyltransferase (EC 2.4.2.22). Genes: xpt (BpJC7_20600, A0A5J4JK78)
  XMP + diphosphate = xanthine + 5-phospho-alpha-D-ribose 1-diphosphate [RHEA:10800]
